One subsystem of Gut microbiome atlas model msp_0067, a genome-scale metabolic model of Prevotella sp. 109 & CAG:255 (metagenomic species pangenome msp_0067): 16 reactions.
The model file names no subsystems; reactions are grouped by the subsystem or pathway that their identifiers have in BiGG, VMH, KEGG or MetaCyc, so a group may be only a fragment of its pathway.

1. 2-Oxoglutaramate amidohydrolase, EC 3.5.1.3
   H2O + 2-Oxoglutaramate => NH3 + 2-Oxoglutarate  (cytosol)

2. L-Glutamate:NADP+ oxidoreductase (transaminating), EC 1.4.1.13
   NADPH + 2-Oxoglutarate + L-Glutamine + H+ => NADP + 2 L-Glutamate  (cytosol)

3. L-Glutamate:ammonia ligase (ADP-forming), EC 6.3.1.2
   ATP + NH3 + L-Glutamate => ADP + Phosphate + L-Glutamine + H+  (cytosol)

4. L-Glutamine amidohydrolase, EC 3.5.1.2, 3.5.1.38, 6.3.5.5
   H2O + L-Glutamine => NH3 + L-Glutamate  (cytosol)

5. L-Aspartate:2-oxoglutarate aminotransferase, EC 2.6.1.1
   2-Oxoglutarate + L-Aspartate <=> L-Glutamate + Oxaloacetate  (cytosol)

6. 4-Aminobutanoate:2-oxoglutarate aminotransferase, EC 2.6.1.19
   2-Oxoglutarate + GABA <=> L-Glutamate + 4-Oxobutanoate  (cytosol)

7. L-Glutamine:D-fructose-6-phosphate aminotransferase (hexose, EC 2.6.1.16
   L-Glutamine + D-fructose-6-phosphate => L-Glutamate + D-Glucosamine phosphate  (cytosol)

8. L-Glutamate:NADP+ oxidoreductase (deaminating), EC 1.4.1.3, 1.4.1.4
   NADPH + NH3 + 2-Oxoglutarate + H+ => H2O + NADP + L-Glutamate  (cytosol)

9. 2-Oxosuccinamate amidohydrolase, EC 3.5.1.3
   H2O + 2-Oxosuccinamate => NH3 + Oxaloacetate  (cytosol)

10. L-Alanine:NAD+ oxidoreductase (deaminating), EC 1.4.1.1
   NADH + NH3 + Pyruvate + H+ => H2O + NAD + L-Alanine  (cytosol)

11. L-Aspartic acid:oxygen oxidoreductase (deaminating), EC 1.4.3.2, 1.4.3.16
   H2O + O2 + L-Aspartate => NH3 + H2O2 + Oxaloacetate  (cytosol)

12. L-Aspartate:ammonia ligase (AMP-forming), EC 6.3.1.1
   ATP + NH3 + L-Aspartate => PPi + AMP + L-Asparagine  (cytosol)

13. L-Asparagine amidohydrolase, EC 3.5.1.1, 3.5.1.38
   H2O + L-Asparagine => NH3 + L-Aspartate  (cytosol)

14. L-Aspartate ammonia-lyase, EC 3.5.1.38, 4.3.1.1
   L-Aspartate => NH3 + Fumarate  (cytosol)

15. L-Citrulline:L-aspartate ligase (AMP-forming), EC 6.3.4.5
   ATP + L-Aspartate + Citrulline <=> PPi + AMP + L-Argininosuccinate  (cytosol)

16. N-(L-Argininosuccinate) arginie-lyase, EC 4.3.2.1
   L-Argininosuccinate => L-Arginine + Fumarate  (cytosol)

Subsystem: Alanine, aspartate and glutamate metabolism